Gut microbiome atlas model msp_0664: Selenocompound metabolism
Organism: unclassified Ruminococcaceae (metagenomic species pangenome msp_0664)
3 reactions.
The model file names no subsystems; reactions are grouped by the subsystem or pathway that their identifiers have in BiGG, VMH, KEGG or MetaCyc, so a group may be only a fragment of its pathway.

1. Selenomethionine methanethiol-lyase (deaminating), EC 4.4.1.11
   H2O + Selenomethionine <=> NH3 + 2-Oxobutyrate + Methaneselenol  (cytosol)

2. Selenocystathionine L-homocysteine-lyase (deaminating), EC 4.4.1.8
   H2O + Selenocystathionine => NH3 + Pyruvate + Selenohomocysteine  (cytosol)

3. Hydrogen selenide:NADP+ oxidoreductase, EC 1.8.1.-
   3 NADPH + 3 H+ + Selenite => 3 H2O + 3 NADP + Selenide  (cytosol)